One subsystem of Path2Models BMID000000142066, a genome-scale metabolic model of Naumovozyma dairenensis (strain ATCC 10597 / BCRC 20456 / CBS 421 / NBRC 0211 / NRRL Y-12639): 19 reactions and 7 genes.
The model assigns no subsystems; reactions are grouped by the KEGG pathway of their KEGG reaction, so a group may be only a fragment of its pathway. Arrows are two-way because the pipeline did not curate directions.

1. dihydrofolate:NAD+ oxidoreductase, EC 1.5.1.3
   H(+) + NADH(2-) + folate ⇌ dihydrofolate(2-) + NAD(+)  (intracellular)
   Genes: DFR1

2. 5,6,7,8-tetrahydrofolate:NAD+ oxidoreductase, EC 1.5.1.3
   H(+) + NADH(2-) + dihydrofolate(2-) ⇌ (6S)-5,6,7,8-tetrahydrofolate + NAD(+)  (intracellular)
   Genes: DFR1

3. 5,6,7,8-tetrahydrofolate:NAD+ oxidoreductase, EC 1.5.1.3
   2 H(+) + 2 NADH(2-) + folate ⇌ (6S)-5,6,7,8-tetrahydrofolate + 2 NAD(+)  (intracellular)
   Genes: DFR1

4. 5,6,7,8-tetrahydrofolate:NADP+ oxidoreductase, EC 1.5.1.3
   H(+) + dihydrofolate(2-) + NADPH ⇌ NADP(+) + (6S)-5,6,7,8-tetrahydrofolate  (intracellular)
   Genes: DFR1

5. dihydrofolate:NADP+ oxidoreductase, EC 1.5.1.3
   H(+) + NADPH + folate ⇌ dihydrofolate(2-) + NADP(+)  (intracellular)
   Genes: DFR1

6. 7,8-dihydropteroate:L-glutamate ligase (ADP-forming), EC 6.3.2.12, 6.3.2.17
   H(+) + dihydrofolate(2-) + ADP + phosphate ⇌ ATP + L-glutamate + 7,8-dihydropteroate  (intracellular)
   Genes: MET7 or RMA1

7. 2-amino-4-hydroxy-6-hydroxymethyl-7,8-dihydropteridine-diphosphate:4-aminobenzoate 2-amino-4-hydroxydihydropteridine-6-methenyltransferase, EC 2.5.1.15
   2-Amino-4-hydroxy-6-hydroxymethyl-7,8-dihydropteridine diphosphate + 4-aminobenzoate ⇌ diphosphate(3-) + 7,8-dihydropteroate  (intracellular)
   Genes: FOL1

8. 2-amino-4-hydroxy-6-hydroxymethyl-7,8-dihydropteridine:4-aminobenzoate 2-amino-4-hydroxydihydropteridine-6-methenyltransferase, EC 2.5.1.15
   H2O + 7,8-dihydropteroate ⇌ 4-aminobenzoate + 2-amino-6-(hydroxymethyl)-7,8-dihydropteridin-4-ol  (intracellular)
   Genes: FOL1

9. ATP:2-amino-4-hydroxy-6-hydroxymethyl-7,8-dihydropteridine 6'-pyrophosphotransferase, EC 2.7.6.3
   H(+) + 2-Amino-4-hydroxy-6-hydroxymethyl-7,8-dihydropteridine diphosphate + AMP ⇌ ATP + 2-amino-6-(hydroxymethyl)-7,8-dihydropteridin-4-ol  (intracellular)
   Genes: FOL1

10. 2-amino-4-hydroxy-6-(D-erythro-1,2,3-trihydroxypropyl)-7,8-dihydropteridine glycolaldehyde-lyase, EC 4.1.2.25
   7,8-dihydroneopterin ⇌ glycolaldehyde + 2-amino-6-(hydroxymethyl)-7,8-dihydropteridin-4-ol  (intracellular)
   Genes: FOL1

11. chorismate:L-glutamine aminotransferase, EC 2.6.1.85
   chorismate(2-) + L-glutamine zwitterion ⇌ 4-amino-4-deoxychorismate(1-) + L-glutamate  (intracellular)
   Genes: ABZ1

12. Tetrahydrofolyl-[Glu](n):L-glutamate gamma-ligase (ADP-forming), EC 6.3.2.17
   Tetrahydrofolyl-[Glu](n) + ATP + L-glutamate ⇌ Tetrahydrofolyl-[Glu](n) + ADP + phosphate  (intracellular)
   Genes: MET7 or RMA1

13. Tetrahydrofolate:L-glutamate gamma-ligase (ADP-forming), EC 6.3.2.17
   ATP + (6S)-5,6,7,8-tetrahydrofolate + L-glutamate ⇌ a tetrahydrofolate-glutamate + ADP + phosphate  (intracellular)
   Genes: MET7 or RMA1

14. 5,6,7,8-tetrahydrofolate:NADP+ oxidoreductase, EC 1.5.1.3
   2 H(+) + 2 NADPH + folate ⇌ 2 NADP(+) + (6S)-5,6,7,8-tetrahydrofolate  (intracellular)
   Genes: DFR1

15. 2-Amino-4-hydroxy-6-(erythro-1,2,3-trihydroxypropyl) dihydropteridine triphosphate hydrolase, EC 3.5.4.16
   H(+) + H2O + 7,8-dihydroneopterin 3'-triphosphate(4-) ⇌ 2,5-Diamino-6-(5'-triphosphoryl-3',4'-trihydroxy-2'-oxopentyl)- amino-4-oxopyrimidine  (intracellular)
   Genes: FOL2

16. 2,5-Diaminopyrimidine nucleoside triphosphate mutase, EC 3.5.4.16
   H(+) + triaminopyrimidine triphosphate ⇌ 2,5-Diamino-6-(5'-triphosphoryl-3',4'-trihydroxy-2'-oxopentyl)- amino-4-oxopyrimidine  (intracellular)
   Genes: FOL2

17. GTP 8,9-hydrolase, EC 3.5.4.16
   H(+) + H2O + GTP ⇌ Formamidopyrimidine nucleoside triphosphate  (intracellular)
   Genes: FOL2

18. formamidopyrimidine nucleoside triphosphate amidohydrolase, EC 3.5.4.16
   H2O + Formamidopyrimidine nucleoside triphosphate ⇌ 2 H(+) + formate + triaminopyrimidine triphosphate  (intracellular)
   Genes: FOL2

19. 2-Amino-4-hydroxy-6-(erythro-1,2,3-trihydroxypropyl) dihydropteridine triphosphate phosphohydrolase (alkaline optimum), EC 3.1.3.1
   3 H2O + 7,8-dihydroneopterin 3'-triphosphate(4-) ⇌ 2 H(+) + 3 phosphate + 7,8-dihydroneopterin  (intracellular)
   Genes: PHO8

Subsystem: Folate biosynthesis